Organism: Aegilops tauschii
Source: MapMan bin assignment (PLAZA 5.0)

Pep-elicitor peptide receptor kinase (2):
AET7Gv20516300, AET7Gv20376700

MapMan bin: External stimuli response > damage
Identifier: 26.8
Parent bin: External stimuli response
Child terms with annotated genes: External stimuli response > damage > Pep-elicitor peptide receptor kinase (PEPR) (2)
